A KEGG organism pathway
Organism: Caenorhabditis briggsae (nematode) (Eukaryotes > Animals > other Ecdysozoa > Nematodes)
Derived from the reference map by orthology, which does not show that the pathway is active here.

[Reactions]
* Thiamin monophosphate => Thiamine. Thiamin monophosphate + H2O <=> Thiamine + Orthophosphate (R02135, EC 3.1.3.2). Catalysed by low molecular weight phosphotyrosine protein phosphatase: CBG_13912.
* Thiamine => Thiamin diphosphate. ATP + Thiamine <=> AMP + Thiamin diphosphate (R00619, EC 2.7.6.2). Catalysed by thiamine pyrophosphokinase: Cbr-tpk-1 (CBG_06882).
* Thiamin diphosphate => Thiamin triphosphate. Thiamin diphosphate + ADP <=> Thiamin triphosphate + AMP (R11319, EC 2.7.4.3). Catalysed by adenylate kinase: CBG_03104, CBG_17377, CBG_21240.
* [Enzyme]-cysteine + L-Cysteine => [Enzyme]-S-sulfanylcysteine. [Enzyme]-cysteine + L-Cysteine <=> [Enzyme]-S-sulfanylcysteine + L-Alanine (R07460, EC 2.8.1.7). Catalysed by cysteine desulfurase: CBG_12821.

Name of this pathway: Thiamine metabolism - Caenorhabditis briggsae (nematode)
KEGG pathway cbr00730
Class: Metabolism > Metabolism of cofactors and vitamins
